Organism: Rattus norvegicus (translated from human by orthology)

Regulation collected from pathway and interaction resources:
1. Ccny activates [this gene product] [HINT, HPRD, Lit-BM-17, SIGNOR, SPIKE; PMID 19524571, 24794231, 20059949]
2. Myc (Myc proto-oncogene protein) inhibits [this gene product] [SPIKE; PMID 17093053]
3. Binding partners, no direction known: A0A0G2K2B8 [HINT, IntAct, Lit-BM-17, SPIKE; PMID 16775625, 33961781, 36931259, 17145710]; A0A0G2K2H2 [HINT, HPRD, IntAct, Lit-BM-17, SPIKE; PMID 17517622, 33961781, 23602568, 26186194]; A0A8I5ZSP3 [HINT, HPRD, IntAct, Lit-BM-17, SPIKE; PMID 16775625, 36931259, 17145710]; Ccnd3 [HPRD, IntAct, Lit-BM-17; PMID 17517622]; Rb1 [HINT, HPRD; PMID 17517622, 19524571]; Septin8 [HPRD, Lit-BM-17; PMID 12098780]; Ywhab [HINT, HPRD, IntAct, Lit-BM-17, SPIKE; PMID 16775625, 36931259, 17145710]; Ywhaq [HINT, HPRD, IntAct, Lit-BM-17, SPIKE; PMID 16775625, 36931259, 17145710]

Target: Cdk14
Identifier: A0A8I6A7V5